Membrane Lipid Metabolism in Proteiniphilum saccharofermentans
Subsystem of EMBL GEMs Proteiniphilum saccharofermentans, a genome-scale metabolic model of Proteiniphilum saccharofermentans. It holds 40 reactions and 15 genes.
The model file names no subsystems; reactions are grouped by the subsystem or pathway that their identifiers have in BiGG, VMH, KEGG or MetaCyc, so a group may be only a fragment of its pathway.

- 2 Acetyl-CoA <=> Acetoacetyl-CoA + CoA in the cytosol. Acetyl-CoA C-acetyltransferase (EC 2.3.1.9), no gene assigned.
- Acetoacetyl-CoA + H+ + NADH <=> (S)-3-Hydroxybutanoyl-CoA + NAD+ in the cytosol. 3-hydroxyacyl-CoA dehydrogenase (acetoacetyl-CoA) (EC 1.1.1.35), encoded by WP_076932273.1.
- (S)-3-Hydroxybutanoyl-CoA <=> Crotonoyl-CoA + H2O in the cytosol. 3-hydroxyacyl-CoA dehydratase (3-hydroxybutanoyl-CoA) (EC 4.2.1.55), no gene assigned.
- Butanoyl-CoA + FAD <=> Crotonoyl-CoA + FADH2 in the cytosol. Acyl-CoA dehydrogenase (butanoyl-CoA) (EC 1.3.99.3), encoded by WP_076930396.1.
- Acetyl-CoA + Octanoyl-CoA (n-C8:0CoA) <=> 3-Oxodecanoyl-CoA + CoA in the cytosol. Acetyl-CoA C-acyltransferase (octanoyl-CoA) (r) (EC 2.3.1.9), no gene assigned.
- 3-Oxodecanoyl-CoA + H+ + NADH <=> (S)-3-Hydroxydecanoyl-CoA + NAD+ in the cytosol. 3-hydroxyacyl-CoA dehydrogenase (3-oxodecanoyl-CoA) (EC 1.1.1.35), encoded by WP_076932273.1.
- (S)-3-Hydroxydecanoyl-CoA <=> Trans-Dec-2-enoyl-CoA + H2O in the cytosol. 3-hydroxyacyl-CoA dehydratase (3-hydroxydecanoyl-CoA) (EC 4.2.1.74), no gene assigned.
- Decanoyl-CoA (n-C10:0CoA) + FAD <=> Trans-Dec-2-enoyl-CoA + FADH2 in the cytosol. Acyl-CoA dehydrogenase (decanoyl-CoA) (EC 1.3.99.3), encoded by WP_076930396.1.
- Acetyl-CoA + Tetradecanoyl-CoA (n-C14:0CoA) <=> 3-Oxohexadecanoyl-CoA + CoA in the cytosol. Acetyl-CoA C-acyltransferase (tetradecanoyl-CoA) (r) (EC 2.3.1.9), no gene assigned.
- 3-Oxohexadecanoyl-CoA + H+ + NADH <=> (S)-3-Hydroxyhexadecanoyl-CoA + NAD+ in the cytosol. 3-hydroxyacyl-CoA dehydrogenase (3-oxohexadecanoyl-CoA) (EC 1.1.1.35), encoded by WP_076932273.1.
- (S)-3-Hydroxyhexadecanoyl-CoA <=> H2O + Trans-Hexadec-2-enoyl-CoA in the cytosol. 3-hydroxyacyl-CoA dehydratase (3-hydroxyhexadecanoyl-CoA) (EC 4.2.1.74), no gene assigned.
- FAD + Palmitoyl-CoA (n-C16:0CoA) <=> FADH2 + Trans-Hexadec-2-enoyl-CoA in the cytosol. Acyl-CoA dehydrogenase (hexadecanoyl-CoA) (EC 1.3.99.3), encoded by WP_076930396.1.
- Hexadecenoyl-CoA (n-C16:1CoA) <=> Trans-Hexadec-2-enoyl-CoA in the cytosol. 3-cis-2-trans-enoyl-CoA isomerase (EC 5.3.3.8), no gene assigned.
- Acetyl-CoA + ATP + Bicarbonate => ADP + H+ + Malonyl-CoA + Phosphate in the cytosol. Acetyl-CoA carboxylase (EC 6.4.1.2), encoded by WP_019540608.1 and WP_076932192.1.
- Acyl carrier protein + Malonyl-CoA <=> CoA + Malonyl-[acyl-carrier protein] in the cytosol. Malonyl-CoA-ACP transacylase (EC 2.3.1.86), encoded by WP_076929947.1.
- Acetyl-ACP + H+ + Malonyl-[acyl-carrier protein] => Acyl carrier protein + Acetoacetyl-ACP + CO2 in the cytosol. Beta-ketoacyl-ACP synthase (EC 2.3.1.86), encoded by WP_076928449.1 or WP_076929592.1 or WP_076931397.1 or WP_076931403.1 or WP_083710905.1 or (WP_076928449.1 and WP_076930776.1).
- Acyl carrier protein + Acetyl-CoA <=> Acetyl-ACP + CoA in the cytosol. Acetyl-CoA ACP transacylase (EC 2.3.1.86), encoded by WP_076928449.1 or WP_076929592.1 or WP_076930776.1 or WP_076931397.1 or WP_076931403.1 or (WP_019539373.1 and WP_076930776.1).
- Acetyl-CoA + H+ + Malonyl-[acyl-carrier protein] => Acetoacetyl-ACP + CO2 + CoA in the cytosol. Beta-ketoacyl-ACP synthase (2) (EC 2.3.1.180), encoded by WP_076928449.1 or WP_076929592.1 or WP_076930776.1 or WP_076931397.1 or (WP_076928449.1 and WP_076930776.1).
- Dodecanoyl-ACP (n-C12:0ACP) + 2 H+ + Malonyl-[acyl-carrier protein] + NADPH => (R)-3-Hydroxytetradecanoyl-[acyl-carrier protein] + Acyl carrier protein + CO2 + NADP+ in the cytosol. 3-hydroxy-myristoyl-ACP synthesis, encoded by (WP_076928449.1 and WP_076928694.1) or (WP_076928694.1 and WP_076931403.1) or (WP_076928449.1 and WP_076930495.1 and WP_076930776.1).
- H+ + Malonyl-[acyl-carrier protein] => Acetyl-ACP + CO2 in the cytosol. Malonyl-ACP decarboxylase (EC 4.1.1.87), encoded by WP_076928449.1 or WP_076929592.1 or WP_076931397.1 or WP_076931403.1.
- FAD + Hexanoyl-CoA (n-C6:0CoA) <=> FADH2 + Trans-Hex-2-enoyl-CoA in the cytosol. Acyl-CoA dehydrogenase (hexanoyl-CoA) (EC 1.3.99.3), encoded by WP_076930396.1.
- (S)-3-Hydroxyhexanoyl-CoA <=> H2O + Trans-Hex-2-enoyl-CoA in the cytosol. 3-hydroxyacyl-CoA dehydratase (3-hydroxyhexanoyl-CoA) (EC 4.2.1.74), no gene assigned.
- FAD + Octanoyl-CoA (n-C8:0CoA) <=> FADH2 + Trans-Oct-2-enoyl-CoA in the cytosol. Acyl-CoA dehydrogenase (octanoyl-CoA) (EC 1.3.99.3), encoded by WP_076930396.1.
- (S)-3-Hydroxyoctanoyl-CoA <=> H2O + Trans-Oct-2-enoyl-CoA in the cytosol. 3-hydroxyacyl-CoA dehydratase (3-hydroxyoctanoyl-CoA) (EC 4.2.1.74), no gene assigned.
- Dodecanoyl-CoA (n-C12:0CoA) + FAD => Trans-Dodec-2-enoyl-CoA + FADH2 in the cytosol. Acyl-CoA dehydrogenase (dodecanoyl-CoA) (EC 1.3.99.3), encoded by WP_076930396.1.
- (S)-3-Hydroxydodecanoyl-CoA <=> Trans-Dodec-2-enoyl-CoA + H2O in the cytosol. 3-hydroxyacyl-CoA dehydratase (3-hydroxydodecanoyl-CoA) (EC 4.2.1.74), no gene assigned.
- FAD + Tetradecanoyl-CoA (n-C14:0CoA) <=> FADH2 + Trans-Tetradec-2-enoyl-CoA in the cytosol. Acyl-CoA dehydrogenase (tetradecanoyl-CoA) (EC 1.3.99.3), encoded by WP_076930396.1.
- Tetradecenoyl-CoA (n-C14:1CoA) <=> Trans-Tetradec-2-enoyl-CoA in the cytosol. 3-cis-2-trans-enoyl-CoA isomerase (EC 5.3.3.8), no gene assigned.
- FAD + Stearoyl-CoA (n-C18:0CoA) <=> FADH2 + Trans-Octadec-2-enoyl-CoA in the cytosol. Acyl-CoA dehydrogenase (octadecanoyl-CoA), encoded by WP_076930396.1.
- Octadecenoyl-CoA (n-C18:1CoA) <=> Trans-Octadec-2-enoyl-CoA in the cytosol. 3-cis-2-trans-enoyl-CoA isomerase (EC 5.3.3.8), no gene assigned.
- 3-Oxohexanoyl-CoA + H+ + NADH <=> (S)-3-Hydroxyhexanoyl-CoA + NAD+ in the cytosol. 3-hydroxyacyl-CoA dehydrogenase (3-oxohexanoyl-CoA) (EC 1.1.1.35), encoded by WP_076932273.1.
- 3-Oxooctanoyl-CoA + H+ + NADH <=> (S)-3-Hydroxyoctanoyl-CoA + NAD+ in the cytosol. 3-hydroxyacyl-CoA dehydrogenase (3-oxooctanoyl-CoA) (EC 1.1.1.35), encoded by WP_076932273.1.
- H2O + 0.02 CDPdiacylglycerol (E coli) => CMP + 2 H+ + 0.02 Phosphatidate (E.coli) in the cytosol. CDP-Diacylglycerol pyrophostatase (Ecoli), no gene assigned.
- CTP + H+ + 0.02 Phosphatidate (E.coli) <=> Diphosphate + 0.02 CDPdiacylglycerol (E coli) in the cytosol. CDP-Diacylglycerol synthetase (Ecoli), encoded by WP_076930789.1.
- 3-Oxododecanoyl-CoA + H+ + NADH <=> (S)-3-Hydroxydodecanoyl-CoA + NAD+ in the cytosol. 3-hydroxyacyl-CoA dehydrogenase (3-oxododecanoyl-CoA) (EC 1.1.1.35), encoded by WP_076932273.1.
- (S)-3-Hydroxydodecanoyl-CoA + NAD+ => 3-Oxododecanoyl-CoA + H+ + NADH in the cytosol. 3-hydroxyacyl-CoA dehydrogenase (3-oxododecanoyl-CoA) (EC 1.1.1.35), no gene assigned.
- 3-Oxotetradecanoyl-CoA + H+ + NADH <=> (S)-3-Hydroxytetradecanoyl-CoA + NAD+ in the cytosol. 3-hydroxyacyl-CoA dehydrogenase (3-oxotetradecanoyl-CoA) (EC 1.1.1.35), encoded by WP_076932273.1.
- (S)-3-Hydroxytetradecanoyl-CoA + NAD+ => 3-Oxotetradecanoyl-CoA + H+ + NADH in the cytosol. 3-hydroxyacyl-CoA dehydrogenase (3-oxotetradecanoyl-CoA) (EC 1.1.1.35), no gene assigned.
- 3-Oxooctadecanoyl-CoA + H+ + NADH <=> (S)-3-Hydroxyoctadecanoyl-CoA + NAD+ in the cytosol. 3-hydroxyacyl-CoA dehydrogenase (3-oxooctadecanoyl-CoA), peroxisomal (EC 1.1.1.35), encoded by WP_076932273.1.
- (S)-3-Hydroxyoctadecanoyl-CoA + NAD+ => 3-Oxooctadecanoyl-CoA + H+ + NADH in the cytosol. 3-hydroxyacyl-CoA dehydrogenase (3-oxooctadecanoyl-CoA) (EC 1.1.1.35), no gene assigned.

Genes: WP_019540608.1, WP_076932192.1, WP_076930396.1, WP_076928449.1, WP_076929592.1, WP_076930776.1, WP_076931397.1, WP_076931403.1, WP_019539373.1, WP_076930789.1, WP_076932273.1, WP_083710905.1, WP_076928694.1, WP_076930495.1, WP_076929947.1